Lipooligosaccharide biosynthesis in Burkholderia latens

Class: Bacterial outer membrane biogenesis. Proteins placed by automatic annotation (unreviewed entries).

Other members. Genes: F7R21_17665 (A0A6H9SXN2)
